EMBL GEMs Filimonas lacunae DSM 21054: Pyruvate metabolism
Organism: Filimonas lacunae DSM 21054
9 reactions and 7 genes.
The model file names no subsystems; reactions are grouped by the subsystem or pathway that their identifiers have in BiGG, VMH, KEGG or MetaCyc, so a group may be only a fragment of its pathway.

1. Acetate kinase, EC 2.7.2.15
   Acetate + ATP <-> Acetyl phosphate + ADP  (cytosol)
   Genes: WP_076378999.1

2. Acetyl-CoA synthetase, EC 6.2.1.1
   Acetate + ATP + CoA -> Acetyl-CoA + AMP + Diphosphate  (cytosol)
   Genes: WP_076375754.1

3. Succinyl-CoA:acetate CoA transferase, EC 2.8.3.18
   Acetate + Succinyl-CoA <-> Acetyl-CoA + Succinate  (cytosol)
   Genes: WP_076380366.1

4. Aldose reductase (acetol)
   Acetol + H+ + NADPH -> (S)-Propane-1,2-diol + NADP+  (cytosol)

5. (S)-Malate:(acceptor) oxidoreductase, EC 1.1.5.4
   FAD + L-Malate -> FADH2 + Oxaloacetate  (cytosol)
   Genes: WP_076380326.1

6. D-Lactaldehyde NAD+ oxidoreductase (glutathione-formylating)
   Reduced glutathione + D-Lactaldehyde + NAD+ <-> H+ + (R)-S-Lactoylglutathione + NADH  (cytosol)
   Genes: WP_076379520.1

7. D-lactate dehydrogenase, EC 1.1.1.28
   D-Lactate + NAD+ <-> H+ + NADH + Pyruvate  (cytosol)
   Genes: WP_076381680.1

8. Alcohol dehydrogenase  reverse rxn  acetaldehyde   ethanol, EC 1.1.1.71
   Acetaldehyde + H+ + NADH -> Ethanol + NAD+  (cytosol)
   Genes: WP_076378306.1

9. Alcohol dehydrogenase (ethanol), EC 1.1.1.71
   Ethanol + NAD+ <-> Acetaldehyde + H+ + NADH  (cytosol)
   Genes: WP_076378306.1

Genes: WP_076378999.1, WP_076375754.1, WP_076378306.1, WP_076380326.1, WP_076379520.1, WP_076381680.1, WP_076380366.1